Transport, Outer Membrane Porin in Robiginitalea myxolifaciens DSM 21019
Subsystem of EMBL GEMs Robiginitalea myxolifaciens DSM 21019, a genome-scale metabolic model of Robiginitalea myxolifaciens DSM 21019. It holds 59 reactions and 5 genes.
The model file names no subsystems; reactions are grouped by the subsystem or pathway that their identifiers have in BiGG, VMH, KEGG or MetaCyc, so a group may be only a fragment of its pathway.

- 5-Dehydro-D-gluconate [extracellular space] <=> 5-Dehydro-D-gluconate [periplasm]. 5-Dehydro-D-gluconate transport via diffusion (extracellular to periplasm), no gene assigned.
- Acetoacetate [extracellular space] <=> Acetoacetate [periplasm]. Acetoacetate transport via diffusion (extracellular to periplasm), no gene assigned.
- Acetate [extracellular space] <=> Acetate [periplasm]. Acetate transport via diffusion (extracellular to periplasm), encoded by WP_092981536.1 or WP_092983042.1.
- D-Alanyl-D-alanine [extracellular space] <=> D-Alanyl-D-alanine [periplasm]. D-alanyl-D-alanine (DalaDala) transport via diffusion (extracellular to periplasm), no gene assigned.
- L-Asparagine [extracellular space] <=> L-Asparagine [periplasm]. L-asparagine transport via diffusion (extracellular to periplasm), no gene assigned.
- Butyrate (n-C4:0) [extracellular space] <=> Butyrate (n-C4:0) [periplasm]. Butyrate transport via diffusion (extracellular to periplasm), encoded by WP_092981536.1 or WP_092983042.1.
- Calcium [extracellular space] <=> Calcium [periplasm]. Calcium (Ca+2) transport via diffusion (extracellular to periplasm) (EC 3.6.3.8), encoded by WP_092981536.1 or WP_092983042.1.
- Cadmium [extracellular space] <=> Cadmium [periplasm]. Cadmium (Cd+2) transport via diffusion (extracellular to periplasm), encoded by WP_092981536.1 or WP_092983042.1.
- Chloride [extracellular space] <=> Chloride [periplasm]. Chloride (Cl-1) transport via diffusion (extracellular to periplasm), encoded by WP_092981536.1 or WP_092983042.1.
- CO2 [extracellular space] <=> CO2 [periplasm]. CO2 transport via diffusion (extracellular to periplasm), encoded by WP_092981536.1 or WP_092983042.1.
- Co2+ [extracellular space] <=> Co2+ [periplasm]. Cobalt (Co+2) transport via diffusion (extracellular to periplasm), encoded by WP_092981536.1 or WP_092983042.1.
- Cu2+ [extracellular space] <=> Cu2+ [periplasm]. Copper (Cu+2) transport via diffusion (extracellular to periplasm), encoded by WP_092981536.1 or WP_092983042.1.
- D Arabinose [extracellular space] <=> D Arabinose [periplasm]. D-arabinose transport via diffusion (extracellular to periplasm), encoded by WP_092982055.1.
- Ethanol [extracellular space] <=> Ethanol [periplasm]. Ethanol transport via diffusion (extracellular to periplasm), encoded by WP_092981536.1 or WP_092983042.1.
- Fe2+ [extracellular space] <=> Fe2+ [periplasm]. Iron (II) transport via diffusion (extracellular to periplasm), encoded by WP_092981536.1 or WP_092983042.1.
- Fe3+ [extracellular space] <=> Fe3+ [periplasm]. Iron (III) transport via diffusion (extracellular to periplasm), encoded by WP_092981536.1 or WP_092983042.1.
- Formate [extracellular space] <=> Formate [periplasm]. Formate transport via diffusion (extracellular to periplasm), encoded by WP_092981536.1 or WP_092983042.1.
- D-Fructose [extracellular space] <=> D-Fructose [periplasm]. D-fructose transport via diffusion (extracellular to periplasm), no gene assigned.
- D-Galactose [extracellular space] <=> D-Galactose [periplasm]. D-galactose transport via diffusion (extracellular to periplasm), no gene assigned.
- D-Glucuronate [extracellular space] <=> D-Glucuronate [periplasm]. D-glucuronat transport via diffusion (extracellular to periplasm), encoded by WP_092981536.1 or WP_092983042.1.
- L-Glutamine [extracellular space] <=> L-Glutamine [periplasm]. L-glutamine transport via diffusion (extracellular to periplasm), no gene assigned.
- Glycerol [extracellular space] <=> Glycerol [periplasm]. Glycerol transport via diffusion (extracellular to periplasm), encoded by WP_092981536.1 or WP_092983042.1.
- Reduced glutathione [extracellular space] <=> Reduced glutathione [periplasm]. Glutathione transport via diffusion (extracellular to periplasm), no gene assigned.
- H2O [extracellular space] <=> H2O [periplasm]. H2O transport via diffusion (extracellular to periplasm), encoded by WP_092980114.1 or WP_092981536.1 or WP_092982551.1 or WP_092983042.1 (can also be spontaneous).
- Hydrogen sulfide [extracellular space] <=> Hydrogen sulfide [periplasm]. H2s transport via diffusion (extracellular to periplasm), no gene assigned.
- H2 [extracellular space] <=> H2 [periplasm]. Hydrogen transport via diffusion (extracellular to periplasm), encoded by WP_092981536.1 or WP_092983042.1.
- H+ [extracellular space] <=> H+ [periplasm]. Proton transport via diffusion (extracellular to periplasm), encoded by WP_092981536.1 or WP_092983042.1.
- Hexanoate (n-C6:0) [extracellular space] <=> Hexanoate (n-C6:0) [periplasm]. Hexanoate transport via diffusion (extracellular to periplasm), no gene assigned.
- Hypoxanthine [extracellular space] <=> Hypoxanthine [periplasm]. Hypoxanthine transport via diffusion (extracellular to periplasm), encoded by WP_092981536.1 or WP_092983042.1.
- L-Idonate [extracellular space] <=> L-Idonate [periplasm]. L-idonate transport via diffusion (extracellular to periplasm), no gene assigned.
- L-Isoleucine [extracellular space] <=> L-Isoleucine [periplasm]. L-isoleucine transport via diffusion (extracellular to periplasm), encoded by WP_092981536.1 or WP_092983042.1.
- Myo-Inositol [extracellular space] <=> Myo-Inositol [periplasm]. Inositol transport via diffusion (extracellular to periplasm), no gene assigned.
- Potassium [extracellular space] <=> Potassium [periplasm]. Potassium transport via diffusion (extracellular to periplasm), encoded by WP_092981536.1 or WP_092983042.1.
- L-alanine-D-glutamate [extracellular space] <=> L-alanine-D-glutamate [periplasm]. L-alanyl-D-glutamate transport via diffusion (extracellular to periplasm), no gene assigned.
- L-alanine-L-glutamate [extracellular space] <=> L-alanine-L-glutamate [periplasm]. L-alanyl-L-glutamate transport via diffusion (extracellular to periplasm), no gene assigned.
- Lactose [extracellular space] <=> Lactose [periplasm]. Lactose transport via diffusion (extracellular to periplasm), no gene assigned.
- L-Leucine [extracellular space] <=> L-Leucine [periplasm]. L-leucine transport via diffusion (extracellular to periplasm), encoded by WP_092981536.1 or WP_092983042.1.
- Methanol [extracellular space] <=> Methanol [periplasm]. Methanol transport via diffusion (extracellular to periplasm), encoded by WP_092981536.1 or WP_092983042.1.
- Magnesium [extracellular space] <=> Magnesium [periplasm]. Magnesium (Mg+2) transport via diffusion (extracellular to periplasm), encoded by WP_092981536.1 or WP_092983042.1.
- Mn2+ [extracellular space] <=> Mn2+ [periplasm]. Manganese (Mn+2) transport via diffusion (extracellular to periplasm), encoded by WP_092981536.1 or WP_092983042.1.
- Sodium [extracellular space] <=> Sodium [periplasm]. Sodium transport via diffusion (extracellular to periplasm), encoded by WP_092981536.1 or WP_092983042.1.
- Ammonium [extracellular space] <=> Ammonium [periplasm]. Ammonia transport via diffusion (extracellular to periplasm), encoded by WP_092981536.1 or WP_092983042.1 (can also be spontaneous).
- Nickel [extracellular space] <=> Nickel [periplasm]. Nickel transport via diffusion (extracellular to periplasm), encoded by WP_092981536.1 or WP_092983042.1.
- Nitrite [extracellular space] <=> Nitrite [periplasm]. Nitrite transport via diffusion (extracellular to periplasm), encoded by WP_092981536.1 or WP_092983042.1.
- Nitrate [extracellular space] <=> Nitrate [periplasm]. Nitrate transport via diffusion (extracellular to periplasm), encoded by WP_092981536.1 or WP_092983042.1.
- Phenylacetaldehyde [extracellular space] <=> Phenylacetaldehyde [periplasm]. Phenethylacetaldehyde transport via diffusion (extracellular to periplasm), no gene assigned.
- Phosphate [extracellular space] <=> Phosphate [periplasm]. Phosphate transport via diffusion (extracellular to periplasm), encoded by WP_092981536.1 or WP_092983042.1.
- Propionate (n-C3:0) [extracellular space] <=> Propionate (n-C3:0) [periplasm]. Propionate transport via diffusion, encoded by WP_092981536.1 or WP_092983042.1.
- L-Prolinylglycine [extracellular space] <=> L-Prolinylglycine [periplasm]. L-Prolinylglycine transport via diffusion (extracellular to periplasm), no gene assigned.
- Pyruvate [extracellular space] <=> Pyruvate [periplasm]. Pyruvate transport via diffusion (extracellular to periplasm), encoded by WP_092981536.1 or WP_092983042.1.
- Sulfite [extracellular space] <=> Sulfite [periplasm]. Sulfite transport via diffusion (extracellular to periplasm), encoded by WP_092981536.1 or WP_092983042.1.
- Sulfate [extracellular space] <=> Sulfate [periplasm]. Sulfate transport via diffusion (extracellular to periplasm), encoded by WP_092981536.1 or WP_092983042.1.
- D-tartrate [extracellular space] <=> D-tartrate [periplasm]. D-tartrate transport via diffusion (extracellular to periplasm), no gene assigned.
- Taurine [extracellular space] <=> Taurine [periplasm]. Taurine transport via diffusion (extracellular to periplasm), encoded by WP_092981536.1 or WP_092983042.1.
- Trehalose [extracellular space] <=> Trehalose [periplasm]. Trehalose transport via diffusion (extracellular to periplasm), no gene assigned.
- Thiosulfate [extracellular space] <=> Thiosulfate [periplasm]. Thiosulfate transport via diffusion (extracellular to periplasm), encoded by WP_092981536.1 or WP_092983042.1.
- L-Valine [extracellular space] <=> L-Valine [periplasm]. L-valine transport via diffusion (extracellular to periplasm), encoded by WP_092981536.1 or WP_092983042.1.
- D-Xylose [extracellular space] <=> D-Xylose [periplasm]. D-xylose transport via diffusion (extracellular to periplasm), no gene assigned.
- Zinc [extracellular space] <=> Zinc [periplasm]. Zinc (Zn+2) transport via diffusion (extracellular to periplasm), encoded by WP_092981536.1 or WP_092983042.1.

Genes: WP_092981536.1, WP_092983042.1, WP_092982055.1, WP_092980114.1, WP_092982551.1